4-aminobutanoate degradation in Catharus ustulatus

Class: Amino-acid degradation. Proteins placed by automatic annotation (unreviewed entries).

Member: succinate-semialdehyde dehydrogenase (NAD(+)) (EC 1.2.1.24); succinate-semialdehyde dehydrogenase [NAD(P)(+)] (EC 1.2.1.16). Genes: ALDH5A1 (A0A8C3TMA6)
  succinate semialdehyde + NAD(+) + H2O = succinate + NADH + 2 H(+) [RHEA:13217]
